TCA Cycle (PW521653)

Organism: Haemophilus haemolyticus M19501
Category: Metabolic
Propagated by homology from PW000779

Reactions among these elements
1. L-Malic acid + NAD => Oxalacetic acid + NADH + Hydrogen Ion; catalyst: malate dehydrogenase, Malate dehydrogenase
2. Oxalacetic acid => Citric acid

Proteins
3-isopropylmalate dehydratase large subunit; 3-isopropylmalate dehydrogenase; ATP synthase gamma chain; Acetyltransferase component of pyruvate dehydrogenase complex; Glutathione reductase; Signal recognition particle receptor FtsY; Fumarate reductase flavoprotein subunit; Succinate dehydrogenase iron-sulfur subunit; Signal peptidase I; Malate dehydrogenase; Aspartate ammonia-lyase; Pyruvate dehydrogenase; Serine/threonine transporter sstT

Genes in the diagram
leuC

Compounds and other labels in the diagram
2Fe-2S; 3-isopropylmalate dehydrogenase ; 3Fe-4S iron-sulfur cluster; 4Fe-4S; Acetyl-CoA; Adenosine diphosphate; Adenosine triphosphate; Aspartate; Carbon dioxide; cis-Aconitic acid; Citric acid; Coenzyme A; D-threo-Isocitric acid; FAD; ferroheme b; Fumaric acid; Hydrogen Ion; Hydroquinone; L-Malic acid; NAD; NADH; NADP; NADPH; Ornithine; Oxalacetic acid; Oxoglutaric acid; Phosphate; Protein; Quinone; Succinic acid; Succinyl-CoA; Ubiquinol-1; Ubiquinone-1; Water

Summary
The citric acid cycle (also named tricarboxylic acid (TCA) cycle or the Krebs cycle), is a collection of 9 enzyme-catalyzed chemical reactions that occur in all living cells undergoing aerobic respiration. The citric acid cycle itself was officially identified in 1937 by Hans Adolf Krebs, who received the Nobel Prize for this discovery in 1953. In eukaryotes, the citric acid cycle occurs in the mitochondria. In prokaryotes, the TCA cycle occurs in the cytoplasm. The TCA cycle starts with acetyl-CoA, which is the “fuel†for the entire cycle. This important molecule comes from the breakdown of glycogen (a stored form of glucose), fats, and many amino acids. At beginning, acetyl-CoA first transfers its 2-carbon acetyl group to the 4-carbon acceptor compound called oxaloacetate to form the 6-carbon compound (citrate) for which the cycle is named. The resulting citrate will have numbers of chemical transformations, whereby it loses one carboxyl group (leading to the 5-carbon compound called alpha-ketoglutarate) and then a second carboxyl group (leading to the 4-carbon compound called succinate). Succinate molecule is further oxidized to fumarate, then malate and finally oxaloacetate. The regeneration of the 4-carbon oxaloacetate, allows the TCA cycle to continue. Oxidation step generates energy that is transferring energy-rich electrons for NAD+ to form NADH in TCA cycle. Each acetyl group will generate 3 NADH in TCA cycle.